Phosphatidylethanolamine biosynthesis in Fadolivirus FV1/VV64

Class: Phospholipid metabolism. Proteins placed by automatic annotation (unreviewed entries).

Other members. Genes: Fadolivirus_1_931 (A0A7D3UVR7)
